Protein glycosylation in Nematocida displodere

Class: Protein modification. Proteins placed by automatic annotation (unreviewed entries).

Member: UDP-N-acetylglucosamine--dolichyl-phosphate N-acetylglucosaminephosphotransferase (EC 2.7.8.15). Genes: NEDG_00412 (A0A177EJ19)
  a di-trans,poly-cis-dolichyl phosphate + UDP-N-acetyl-alpha-D-glucosamine = an N-acetyl-alpha-D-glucosaminyl-diphospho-di-trans,poly-cis-dolichol + UMP [RHEA:13289]
Member: dolichyl-phosphate beta-D-mannosyltransferase (EC 2.4.1.83). Genes: NEDG_00102 (A0A177EI61)
  a di-trans,poly-cis-dolichyl phosphate + GDP-alpha-D-mannose = a di-trans,poly-cis-dolichyl beta-D-mannosyl phosphate + GDP [RHEA:21184]
Member: dolichyl-diphosphooligosaccharide--protein glycotransferase (EC 2.4.99.18). Genes: NEDG_01474 (A0A177EDB9)
  a di-trans,poly-cis-dolichyl diphosphooligosaccharide + L-asparaginyl-[protein] = N(4)-(oligosaccharide-(1->4)-N-acetyl-beta-D-glucosaminyl-(1->4)-N-acetyl-beta-D-glucosaminyl)-L-asparaginyl-[protein] + a di-trans,poly-cis-dolichyl diphosphate + H(+) [RHEA:22980]
Member: dolichyl-phosphate-mannose--protein mannosyltransferase (EC 2.4.1.109). Genes: NEDG_00719 (A0A177ECY3), NEDG_00499 (A0A177EJ70)
  a di-trans,poly-cis-dolichyl beta-D-mannosyl phosphate + L-threonyl-[protein] = 3-O-(alpha-D-mannosyl)-L-threonyl-[protein] + a di-trans,poly-cis-dolichyl phosphate + H(+) [RHEA:53396]
  a di-trans,poly-cis-dolichyl beta-D-mannosyl phosphate + L-seryl-[protein] = 3-O-(alpha-D-mannosyl)-L-seryl-[protein] + a di-trans,poly-cis-dolichyl phosphate + H(+) [RHEA:17377]
